A KEGG organism pathway
Organism: Candidatus Jettenia sp. (Prokaryotes > Bacteria > Planctomycetota > Jettenia)
The steps and any description are KEGG's general ones. This genome's genes are matched to them by orthology.

Reaction sequence 1
Step 1: Pyruvate => (S)-2-Acetolactate. (S)-2-Acetolactate + CO2 <=> 2 Pyruvate (R00226, EC 2.2.1.6). Catalysed by acetolactate synthase I/II/III large subunit: ilvB (L3J17_05450); acetolactate synthase I/III small subunit: ilvN (L3J17_03400).
Step 2: (S)-2-Acetolactate <=> 3-Hydroxy-3-methyl-2-oxobutanoic acid (R05071, EC 1.1.1.86). Catalysed by ketol-acid reductoisomerase: ilvC (L3J17_03395).
Step 3: 3-Hydroxy-3-methyl-2-oxobutanoic acid <=> (R)-2,3-Dihydroxy-3-methylbutanoate. (R)-2,3-Dihydroxy-3-methylbutanoate + NADP+ <=> 3-Hydroxy-3-methyl-2-oxobutanoic acid + NADPH + H+ (R04440, EC 1.1.1.86). Catalysed by ketol-acid reductoisomerase: ilvC.
* Alternative to steps 2-3: (S)-2-Acetolactate => (R)-2,3-Dihydroxy-3-methylbutanoate. (R)-2,3-Dihydroxy-3-methylbutanoate + NADP+ <=> (S)-2-Acetolactate + NADPH + H+ (R04439, EC 1.1.1.86). Catalysed by ketol-acid reductoisomerase: ilvC.
Step 4: (R)-2,3-Dihydroxy-3-methylbutanoate => 3-Methyl-2-oxobutanoic acid. (R)-2,3-Dihydroxy-3-methylbutanoate <=> 3-Methyl-2-oxobutanoic acid + H2O (R04441, EC 4.2.1.9). Catalysed by dihydroxy-acid dehydratase: ilvD (L3J17_10405).
Step 5: 3-Methyl-2-oxobutanoic acid => L-Valine. L-Valine + 2-Oxoglutarate <=> 3-Methyl-2-oxobutanoic acid + L-Glutamate (R01214, EC 2.6.1.42). Catalysed by branched-chain amino acid aminotransferase: ilvE (L3J17_03510), pabC (L3J17_06165).
Step 6: New starting compound: 2-Oxobutanoate => (S)-2-Aceto-2-hydroxybutanoate. Pyruvate + 2-Oxobutanoate <=> (S)-2-Aceto-2-hydroxybutanoate + CO2 (R08648, EC 2.2.1.6). Catalysed by acetolactate synthase I/II/III large subunit: ilvB; acetolactate synthase I/III small subunit: ilvN.
Step 7: (S)-2-Aceto-2-hydroxybutanoate <=> (R)-3-Hydroxy-3-methyl-2-oxopentanoate (R05069, EC 1.1.1.86). Catalysed by ketol-acid reductoisomerase: ilvC.
Step 8: (R)-3-Hydroxy-3-methyl-2-oxopentanoate <=> (R)-2,3-Dihydroxy-3-methylpentanoate. (R)-2,3-Dihydroxy-3-methylpentanoate + NADP+ <=> (R)-3-Hydroxy-3-methyl-2-oxopentanoate + NADPH + H+ (R05068, EC 1.1.1.86). Catalysed by ketol-acid reductoisomerase: ilvC.
Step 9: (R)-2,3-Dihydroxy-3-methylpentanoate => (S)-3-Methyl-2-oxopentanoic acid. (R)-2,3-Dihydroxy-3-methylpentanoate <=> (S)-3-Methyl-2-oxopentanoic acid + H2O (R05070, EC 4.2.1.9). Catalysed by dihydroxy-acid dehydratase: ilvD.
Step 10: (S)-3-Methyl-2-oxopentanoic acid => L-Isoleucine. L-Isoleucine + 2-Oxoglutarate <=> (S)-3-Methyl-2-oxopentanoic acid + L-Glutamate (R02199, EC 2.6.1.42). Catalysed by branched-chain amino acid aminotransferase: ilvE, pabC.

Reaction sequence 2
Step 1: 3-Methyl-2-oxobutanoic acid + Acetyl-CoA => alpha-Isopropylmalate. alpha-Isopropylmalate + CoA <=> Acetyl-CoA + 3-Methyl-2-oxobutanoic acid + H2O (R01213, EC 2.3.3.13). Catalysed by 2-isopropylmalate synthase: cimA (L3J17_00070), L3J17_03600.
Step 2: alpha-Isopropylmalate <=> (2R,3S)-3-Isopropylmalate. alpha-Isopropylmalate <=> 2-Isopropylmaleate + H2O (R03968, EC 4.2.1.33). Catalysed by 3-isopropylmalate/(R)-2-methylmalate dehydratase large subunit: leuC (L3J17_10770); 3-isopropylmalate/(R)-2-methylmalate dehydratase small subunit: leuD (L3J17_10760). Then: (2R,3S)-3-Isopropylmalate <=> 2-Isopropylmaleate + H2O (R04001, EC 4.2.1.33). Catalysed by 3-isopropylmalate/(R)-2-methylmalate dehydratase large subunit: leuC; 3-isopropylmalate/(R)-2-methylmalate dehydratase small subunit: leuD.
Step 3: (2R,3S)-3-Isopropylmalate => 4-Methyl-2-oxopentanoate. (2R,3S)-3-Isopropylmalate + NAD+ <=> (2S)-2-Isopropyl-3-oxosuccinate + NADH + H+ (R04426, EC 1.1.1.85). Catalysed by 3-isopropylmalate dehydrogenase: leuB (L3J17_06545). Then: 4-Methyl-2-oxopentanoate + CO2 <=> (2S)-2-Isopropyl-3-oxosuccinate (R01652). Non-enzymatic.

Reaction sequence 3 (genes listed for only part of it)
Step 1: Pyruvate => (R)-2-Methylmalate. Reaction R07399. No gene is listed for this step.
Step 2: (R)-2-Methylmalate => 2-Methylmaleate. (R)-2-Methylmalate <=> 2-Methylmaleate + H2O (R03896, EC 4.2.1.35). Catalysed by 3-isopropylmalate/(R)-2-methylmalate dehydratase large subunit: leuC; 3-isopropylmalate/(R)-2-methylmalate dehydratase small subunit: leuD.
Step 3: 2-Methylmaleate => D-erythro-3-Methylmalate. 2-Methylmaleate + H2O <=> D-erythro-3-Methylmalate (R03898, EC 4.2.1.35). Catalysed by 3-isopropylmalate/(R)-2-methylmalate dehydratase large subunit: leuC; 3-isopropylmalate/(R)-2-methylmalate dehydratase small subunit: leuD.
Step 4: D-erythro-3-Methylmalate => 2-Oxobutanoate. 2-Oxobutanoate + CO2 + NADH + H+ <=> D-erythro-3-Methylmalate + NAD+ (R00994, EC 1.1.1.85). Catalysed by 3-isopropylmalate dehydrogenase: leuB.

Further reactions
* L-Leucine <=> 4-Methyl-2-oxopentanoate. L-Leucine + 2-Oxoglutarate <=> 4-Methyl-2-oxopentanoate + L-Glutamate (R01090, EC 2.6.1.42). Catalysed by branched-chain amino acid aminotransferase: ilvE, pabC.

Compounds on the reference map, across all species
Pyruvate; Acetyl-CoA; 2-Oxobutanoate; L-Leucine; 3-Methyl-2-oxobutanoic acid; L-Valine; L-Threonine; 4-Methyl-2-oxopentanoate; L-Isoleucine; (S)-3-Methyl-2-oxopentanoic acid; 2-Methylmaleate; alpha-Isopropylmalate; (R)-2-Methylmalate; 2-Isopropylmaleate; 3-Hydroxy-3-methyl-2-oxobutanoic acid; (2S)-2-Isopropyl-3-oxosuccinate; (R)-2,3-Dihydroxy-3-methylbutanoate; (2R,3S)-3-Isopropylmalate; (S)-2-Aceto-2-hydroxybutanoate; (R)-2,3-Dihydroxy-3-methylpentanoate; (S)-2-Acetolactate; D-erythro-3-Methylmalate; (R)-3-Hydroxy-3-methyl-2-oxopentanoate

The pathway described above: Valine, leucine and isoleucine biosynthesis - Candidatus Jettenia sp.
KEGG pathway jet00290
Class: Metabolism > Amino acid metabolism

Modules complete in this genome
* Valine/isoleucine biosynthesis, pyruvate => valine / 2-oxobutanoate => isoleucine (M00019)
* Leucine biosynthesis, 2-oxoisovalerate => 2-oxoisocaproate (M00432)

Related pathways
* Glycine, serine and threonine metabolism; Valine, leucine and isoleucine degradation; Pyruvate metabolism
